Phosphate and sulfur in Streptomyces wuyuanensis CGMCC 4 7042
Subsystem of EMBL GEMs Streptomyces wuyuanensis CGMCC 4 7042, a genome-scale metabolic model of Streptomyces wuyuanensis CGMCC 4 7042. It holds 4 reactions and 2 genes.
The model file names no subsystems; reactions are grouped by the subsystem or pathway that their identifiers have in BiGG, VMH, KEGG or MetaCyc, so a group may be only a fragment of its pathway.

reaction | equation | compartment | EC | gene rule | PMID
FmnRD dependent monooxygenase  methanesulfonate | Methanesulfonate + O2 + Flavin mononucleotide reduced → Formaldehyde + FMN + H+ + H2O + Sulfite | cytosol | - | BLT82_RS16695 | -
Sulfite reductase  NADPH2 | 4 H+ + 3 NADPH + Sulfite → 3 H2O + Hydrogen sulfide + 3 NADP+ | cytosol | 1.8.1.2 | BLT82_RS34150 | -
FMN dependent monooxygenase  hexanesulfonate | O2 + Flavin mononucleotide reduced + Hexanesulfonate → FMN + H+ + H2O + Sulfite + Hexanal | cytosol | - | BLT82_RS16695 | -
FMN dependent monooxygenase  taurine | O2 + Taurine + Flavin mononucleotide reduced → FMN + H+ + H2O + Sulfite + Aminoacetaldehyde | cytosol | - | BLT82_RS16695 | -